Organism: Setaria italica
Source: MapMan bin assignment (PLAZA 5.0)

Genes assigned to this bin (4):
Seita.3G350700, Seita.2G236900, Seita.6G187500, Seita.9G375100

MapMan bin: Solute transport > carrier-mediated transport > IT superfamily > DASS family > dicarboxylate:malate antiporter (DIT)
Identifier: 24.2.7.1.2
Parent bin: Solute transport > carrier-mediated transport > IT superfamily > DASS family
